L-methionine biosynthesis via salvage pathway in endosymbiont of Ridgeia piscesae

Class: Amino-acid biosynthesis. Proteins placed by automatic annotation (unreviewed entries).

Sub-pathway: L-methionine from S-methyl-5-thio-alpha-D-ribose 1-phosphate
Step 1 of 6: S-methyl-5-thioribose-1-phosphate isomerase (EC 5.3.1.23). Genes: mtnA (Ga0074115_12814, A0A0T5Z030)
  5-(methylsulfanyl)-alpha-D-ribose 1-phosphate = 5-(methylsulfanyl)-D-ribulose 1-phosphate [RHEA:19989]
  5-deoxy-alpha-D-ribose 1-phosphate = 5-deoxy-D-ribulose 1-phosphate [RHEA:61296]
Step 2 of 6: methylthioribulose 1-phosphate dehydratase (EC 4.2.1.109). Genes: mtnB (Ga0074115_10294, A0A0T5YTV1)
  5-(methylsulfanyl)-D-ribulose 1-phosphate = 5-methylsulfanyl-2,3-dioxopentyl phosphate + H2O [RHEA:15549]
